# Streptomycin biosynthesis - Spirosoma rhododendri
KEGG pathway srho00521
Organism: Spirosoma rhododendri (Prokaryotes > Bacteria > Bacteroidota > Spirosoma)
Genes are placed on KEGG's reference pathway by orthology. The organism may not use every step.
Class: Metabolism > Biosynthesis of other secondary metabolites

dTDP-L-Rha biosynthesis, Glc-1P => dTDP-L-Rha (module M00793, complete in this genome):
1) D-Glucose 1-phosphate => dTDP-glucose. dTTP + D-Glucose 1-phosphate <=> Diphosphate + dTDP-glucose (R02328, EC 2.7.7.24). Catalysed by glucose-1-phosphate thymidylyltransferase: rfbA (HH216_08120).
2) dTDP-glucose => dTDP-4-oxo-6-deoxy-D-glucose. dTDP-glucose <=> dTDP-4-oxo-6-deoxy-D-glucose + H2O (R06513, EC 4.2.1.46). Catalysed by dTDP-glucose 4,6-dehydratase: rfbB (HH216_08125), HH216_18890.
3) dTDP-4-oxo-6-deoxy-D-glucose <=> dTDP-4-dehydro-beta-L-rhamnose (R06514, EC 5.1.3.13). Catalysed by dTDP-4-dehydrorhamnose 3,5-epimerase: rfbC (HH216_22215).
4) dTDP-4-dehydro-beta-L-rhamnose => dTDP-L-rhamnose. dTDP-L-rhamnose + NADP+ <=> dTDP-4-dehydro-beta-L-rhamnose + NADPH + H+ (R02777, EC 1.1.1.133). Catalysed by dTDP-4-dehydrorhamnose reductase: HH216_06800.

Further reactions:
* D-Glucose 1-phosphate <=> D-Glucose 6-phosphate (R08639, EC 5.4.2.2). Catalysed by phosphoglucomutase: HH216_22655.
* 1D-myo-Inositol 3-phosphate => myo-Inositol. 1D-myo-Inositol 3-phosphate + H2O <=> myo-Inositol + Orthophosphate (R01187, EC 3.1.3.25). Catalysed by myo-inositol-1(or 4)-monophosphatase: HH216_20360.
* D-Glucose => D-Glucose 6-phosphate. ATP + D-Glucose <=> ADP + D-Glucose 6-phosphate (R00299, EC 2.7.1.2). Catalysed by glucokinase: HH216_04980.

Modules complete in this genome:
* dTDP-L-Rha biosynthesis, Glc-1P => dTDP-L-Rha (M00793)
